One subsystem of EMBL GEMs Sulfobacillus thermosulfidooxidans DSM 9293, a genome-scale metabolic model of Sulfobacillus thermosulfidooxidans DSM 9293: 3 reactions and 3 genes.
The model file names no subsystems; reactions are grouped by the subsystem or pathway that their identifiers have in BiGG, VMH, KEGG or MetaCyc, so a group may be only a fragment of its pathway.

1. Allantoin transport in via proton symport
   Allantoin [extracellular space] + H+ [extracellular space] ⇌ Allantoin [cytosol] + H+ [cytosol]
   Genes: WP_020374914.1 or WP_081503149.1

2. Deoxyguanosine kinase, EC 2.7.1.113, 2.7.1.145, 2.7.1.74
   ATP + Deoxyguanosine → ADP + DGMP + H+  (cytosol)

3. Nucleoside diphosphate kinase  ATPIDP, EC 2.7.4.6
   ATP + IDP → ADP + ITP  (cytosol)
   Genes: WP_020373105.1

Genes: WP_020374914.1, WP_081503149.1, WP_020373105.1

Subsystem: Purine metabolism